Pathway: Thiamine metabolism - Clostridium bornimense
KEGG pathway clt00730
Organism: Clostridium bornimense (Prokaryotes > Bacteria > Clostridia > Clostridium)
Derived from the reference map by orthology, which does not show that the pathway is active here.
Class: Metabolism > Metabolism of cofactors and vitamins

Thiamine salvage pathway, HMP/HET => TMP (module M00899, complete in this genome)
Step 1: 5-(2-Hydroxyethyl)-4-methylthiazole => 4-Methyl-5-(2-phosphooxyethyl)thiazole. ATP + 5-(2-Hydroxyethyl)-4-methylthiazole <=> ADP + 4-Methyl-5-(2-phosphooxyethyl)thiazole (R04448, EC 2.7.1.50). Catalysed by hydroxyethylthiazole kinase: thiM (CM240_0701).
Step 2: New starting compound: 4-Amino-5-hydroxymethyl-2-methylpyrimidine => 4-Amino-2-methyl-5-(phosphooxymethyl)pyrimidine. ATP + 4-Amino-5-hydroxymethyl-2-methylpyrimidine <=> ADP + 4-Amino-2-methyl-5-(phosphooxymethyl)pyrimidine (R03471, EC 2.7.1.49). Catalysed by hydroxymethylpyrimidine/phosphomethylpyrimidine kinase: thiDE (CM240_0702).
Step 3: 4-Amino-2-methyl-5-(phosphooxymethyl)pyrimidine => 4-Amino-5-hydroxymethyl-2-methylpyrimidine diphosphate. ATP + 4-Amino-2-methyl-5-(phosphooxymethyl)pyrimidine <=> ADP + 4-Amino-5-hydroxymethyl-2-methylpyrimidine diphosphate (R04509, EC 2.7.4.7). Catalysed by hydroxymethylpyrimidine/phosphomethylpyrimidine kinase: thiDE.
Step 4: 4-Amino-5-hydroxymethyl-2-methylpyrimidine diphosphate + 4-Methyl-5-(2-phosphooxyethyl)thiazole => Thiamin monophosphate. 4-Amino-5-hydroxymethyl-2-methylpyrimidine diphosphate + 4-Methyl-5-(2-phosphooxyethyl)thiazole <=> Diphosphate + Thiamin monophosphate (R03223, EC 2.5.1.3). Catalysed by thiamine-phosphate pyrophosphorylase: thiE (CM240_0439).

Thiamine biosynthesis, prokaryotes, AIR (+ DXP/tyrosine) => TMP/TPP (module M00127, partly present)
Step 1: Sulfur-carrier protein => Adenylyl-[sulfur-carrier protein]. Sulfur-carrier protein + ATP <=> Adenylyl-[sulfur-carrier protein] + Diphosphate (R07459, EC 2.7.7.73). Catalysed by sulfur carrier protein ThiS adenylyltransferase: CM240_2383.
Step 2: Adenylyl-[sulfur-carrier protein] => Thiocarboxy-[sulfur-carrier protein]. [Enzyme]-S-sulfanylcysteine + Adenylyl-[sulfur-carrier protein] + Reduced acceptor <=> AMP + Thiocarboxy-[sulfur-carrier protein] + [Enzyme]-cysteine + Acceptor (R07461, EC 2.8.1.4). Catalysed by tRNA uracil 4-sulfurtransferase: thiI (CM240_1354).
Step 3: New starting compound: L-Tyrosine => Iminoglycine. L-Tyrosine + S-Adenosyl-L-methionine + Reduced acceptor <=> Iminoglycine + 4-Cresol + 5'-Deoxyadenosine + L-Methionine + Acceptor (R10246, EC 4.1.99.19). Catalysed by 2-iminoacetate synthase: thiH (CM240_2381), CM240_3050.
Step 4: 1-Deoxy-D-xylulose 5-phosphate + Iminoglycine + Thiocarboxy-[sulfur-carrier protein] => 2-[(2R,5Z)-2-Carboxy-4-methylthiazol-5(2H)-ylidene]ethyl phosphate. 1-Deoxy-D-xylulose 5-phosphate + Iminoglycine + Thiocarboxy-[sulfur-carrier protein] <=> 2-[(2R,5Z)-2-Carboxy-4-methylthiazol-5(2H)-ylidene]ethyl phosphate + Sulfur-carrier protein + 2 H2O (R10247, EC 2.8.1.10). Catalysed by thiazole synthase: thiG (CM240_2382).
Step 5: 2-[(2R,5Z)-2-Carboxy-4-methylthiazol-5(2H)-ylidene]ethyl phosphate <=> 2-(2-Carboxy-4-methylthiazol-5-yl)ethyl phosphate (R09977, EC 5.3.99.10). Catalysed by thiazole tautomerase (transcriptional regulator TenI): CM240_2379.
Step 6: New starting compound: Aminoimidazole ribotide => 4-Amino-2-methyl-5-(phosphooxymethyl)pyrimidine. Aminoimidazole ribotide + S-Adenosyl-L-methionine <=> 4-Amino-2-methyl-5-(phosphooxymethyl)pyrimidine + 5'-Deoxyadenosine + L-Methionine + Formate + CO (R03472, EC 4.1.99.17). Catalysed by phosphomethylpyrimidine synthase: thiC (CM240_2380).
Step 7: 4-Amino-2-methyl-5-(phosphooxymethyl)pyrimidine => 4-Amino-5-hydroxymethyl-2-methylpyrimidine diphosphate. Reaction R04509 (thiDE), as in step 3 of module M00899.
Step 8: 4-Amino-5-hydroxymethyl-2-methylpyrimidine diphosphate + 2-(2-Carboxy-4-methylthiazol-5-yl)ethyl phosphate => Thiamin monophosphate. 4-Amino-5-hydroxymethyl-2-methylpyrimidine diphosphate + 2-(2-Carboxy-4-methylthiazol-5-yl)ethyl phosphate <=> Thiamin monophosphate + Diphosphate + CO2 (R10712, EC 2.5.1.3). Catalysed by thiamine-phosphate pyrophosphorylase: thiE.
Step 9: Thiamin monophosphate => Thiamin diphosphate. Reaction R00617. No gene is listed for this step.

Further reactions
* Thiamin monophosphate => Thiamine. Thiamin monophosphate + H2O <=> Thiamine + Orthophosphate (R02135, EC 3.1.3.1, 3.1.3.100). Catalysed by alkaline phosphatase: CM240_2385, CM240_2386; ribosome biogenesis GTPase / thiamine phosphate phosphatase: rsgA (CM240_1915).
* Thiamine => Thiamin diphosphate. ATP + Thiamine <=> AMP + Thiamin diphosphate (R00619, EC 2.7.6.2). Catalysed by thiamine pyrophosphokinase: CM240_1913.
* Thiamin diphosphate => Thiamin monophosphate. Thiamin diphosphate + H2O <=> Thiamin monophosphate + Orthophosphate (R00615, EC 3.6.1.-). Catalysed by ribosome biogenesis GTPase / thiamine phosphate phosphatase: rsgA.
* Thiamin diphosphate => Thiamin triphosphate. Thiamin diphosphate + ADP <=> Thiamin triphosphate + AMP (R11319, EC 2.7.4.3). Catalysed by adenylate kinase: adk (CM240_2431).
* D-Glyceraldehyde 3-phosphate + Pyruvate => 1-Deoxy-D-xylulose 5-phosphate. Pyruvate + D-Glyceraldehyde 3-phosphate <=> 1-Deoxy-D-xylulose 5-phosphate + CO2 (R05636, EC 2.2.1.7). Catalysed by 1-deoxy-D-xylulose-5-phosphate synthase: CM240_0548, dxs (CM240_1450).
* [Enzyme]-cysteine + L-Cysteine => [Enzyme]-S-sulfanylcysteine. [Enzyme]-cysteine + L-Cysteine <=> [Enzyme]-S-sulfanylcysteine + L-Alanine (R07460, EC 2.8.1.7). Catalysed by cysteine desulfurase: CM240_1355, CM240_1361, iscS (CM240_1972).

Modules complete in this genome
* Thiamine salvage pathway, HMP/HET => TMP (M00899)
